Organism: Panicum virgatum
Source: SwitchgrassCyc enzyme list, placed on PMN pathways by enzyme name (computationally predicted pathway/genome database)

Steps:
1. 4-methyl-5-(2-phosphooxyethyl)thiazole + 4-amino-2-methyl-5-(diphosphooxymethyl)pyrimidine + H+ => thiamine phosphate + diphosphate (EC 2.5.1.3)
   enzyme: thiamine phosphate synthase, encoded by Pavir.4KG334100, Pavir.1NG083400, Pavir.3NG069900, Pavir.3KG059300, Pavir.1KG093200
2. thiamine phosphate + H2O => thiamine + phosphate (EC 3.1.3.100)
   no enzyme is linked to this step in the database
3. thiamine + ATP => H+ + thiamine diphosphate + AMP (EC 2.7.6.2)
   enzyme: thiamine pyrophosphokinase, encoded by Pavir.2KG196800, Pavir.5NG616300, Pavir.3NG134400, Pavir.3KG229900, Pavir.5KG750700, Pavir.5KG223100, Pavir.2NG258303

Genes (12): Pavir.4KG334100, Pavir.1NG083400, Pavir.3NG069900, Pavir.3KG059300, Pavir.1KG093200, Pavir.2KG196800, Pavir.5NG616300, Pavir.3NG134400, Pavir.3KG229900, Pavir.5KG750700, Pavir.5KG223100, Pavir.2NG258303

Pathway name: thiamine diphosphate biosynthesis IV (eukaryotes)

Identifier: PWY-6908
Synonyms: thiamin diphosphate biosynthesis IV (eukaryotes); vitamin B1 biosynthesis IV (eukaryotes); thiamine diphosphate biosynthesis (plants)
Pathway class: Thiamine Diphosphate Biosynthesis
Part of: superpathway of thiamine diphosphate biosynthesis III (eukaryotes)
Linked pathways: 4-amino-2-methyl-5-(diphosphooxymethyl)pyrimidine -> 4-amino-2-methyl-5-diphosphomethylpyrimidine biosynthesis II; 4-methyl-5-(2-phosphooxyethyl)thiazole -> thiazole biosynthesis III
Evidence in the reference record: computational

Summary (from the reference record of this pathway):
General Background Thiamine diphosphate, also known as vitamin B1, is known to play a fundamental role in energy metabolism. It is an essential cofactor for a variety of enzymes such as transketolase, pyruvate dehydrogenase, pyruvate decarboxylase, and α-ketoglutarate dehydrogenase [PMID 15326535]. Its discovery followed from the original early research on the anti-beriberi factor found in rice bran. Beriberi, a neurological disease, was particularly prevalent in Asia, where the refining of rice resulted in the removal of the thiamine-containing husk. Thiamine is synthesized de novo by microorganisms, plants and some lower eukaryotes (e.g. Plasmodium), but not by higher eukaryotes, which must obtain it through their diet. About This Pathway Thiamine biosynthesis is composed of the separate formation of the pyrimidine and thiazole moieties, which are subsequently coupled to form thiamine phosphate (see thiamine diphosphate biosynthesis II (Bacillus)). This pathway describes the last part of the thiamine biosynthesis pathway in Staphylococcus aureus - the coupling of the two moieties of thiamine, the thiazole and the pyrimidine, forming thiamine phosphate, and its phosphorylation to the biologically active form, thiamine diphosphate. While most bacteria achieve this phosphorylation in a single step, catalyzed by thiamine monophosphate kinase (thiL) (see thiamine diphosphate biosynthesis II (Bacillus)), eukaryotes lack that enzyme and instead utilize a pathway where thiamine phosphate is first dephosphorylated to thiamine, which is then diphosphorylated to thiamine diphosphate (see superpathway of thiamine diphosphate biosynthesis III (eukaryotes)) [PMID 19888457]. The first step in this pathway is catalyzed in Arabidopsis by the TH1 gene product, a multifunctional, chloroplast-localized protein capable of catalyzing several sequential steps in thiamine (vitamin B1) biosynthesis [PMID 17174261, 16666289]. The next step, Thiamine phosphate phosphatase, has been detected in partially purified Arabidopsis extracts, and was associated with a low molecular weight (~10 kD) protein [PMID 16666289]. However, the exact identity of this enzyme is still not known. The last step in the pathway is catalyzed in Arabidopsis by two similar cytosolic proteins, TPK1 and TPK2 [PMID 17611796]. The subcellular compartmentalization of thiamine biosynthesis is a subject of on-going investigation. While the Arabidopsis proteins TH1, ThiC, and TH1, which catalyze the early parts of the pathway, all localize to the chloroplasts [PMID 18048325, 18332905, 17174261, 11575719], the downstream TPK1 and TPK2 enzymes are both cytosolic in Arabidopsis [PMID 17611796], suggesting that intermediates in the vitamin B1 biosynthesis pathway may need to be transported out of organelles for TPP synthesis to be completed.
